Organism: Phaeobacter porticola. Proteins placed by automatic annotation (unreviewed entries).

Sub-pathway: L-ornithine and urea from L-arginine
Step 1 of 1: arginase (EC 3.5.3.1). Genes: arcA (PhaeoP97_01645, A0A1L3I4X1)
  L-arginine + H2O = urea + L-ornithine [RHEA:20569]

Pathway: urea cycle (nitrogen metabolism) in Phaeobacter porticola.
